Glycine biosynthesis in Anaeromicrobium sediminis

Class: Amino-acid biosynthesis. Proteins placed by automatic annotation (unreviewed entries).

Sub-pathway: glycine from L-serine
Step 1 of 1: glycine hydroxymethyltransferase (EC 2.1.2.1). Genes: glyA (CCE28_00300, A0A267MMU9)
  (6R)-5,10-methylene-5,6,7,8-tetrahydrofolate + glycine + H2O = (6S)-5,6,7,8-tetrahydrofolate + L-serine [RHEA:15481]
